Pathway: Pantothenate and CoA biosynthesis - Streptomyces cyaneochromogenes
KEGG pathway scya00770
Organism: Streptomyces cyaneochromogenes (Prokaryotes > Bacteria > Actinomycetota > Streptomyces)
The steps and any description are KEGG's general ones. This genome's genes are matched to them by orthology.
Class: Metabolism > Metabolism of cofactors and vitamins

## Pantothenate biosynthesis, valine/L-aspartate => pantothenate (module M00119, complete in this genome)
(1) L-Valine <=> 3-Methyl-2-oxobutanoic acid. L-Valine + 2-Oxoglutarate <=> 3-Methyl-2-oxobutanoic acid + L-Glutamate (R01214, EC 2.6.1.42). Catalysed by branched-chain amino acid aminotransferase: EJ357_08530, EJ357_32545.
(2) 3-Methyl-2-oxobutanoic acid => 2-Dehydropantoate. 5,10-Methylenetetrahydrofolate + 3-Methyl-2-oxobutanoic acid + H2O <=> Tetrahydrofolate + 2-Dehydropantoate (R01226, EC 2.1.2.11). Catalysed by 3-methyl-2-oxobutanoate hydroxymethyltransferase: panB (EJ357_13135).
(3) 2-Dehydropantoate <=> (R)-Pantoate. (R)-Pantoate + NADP+ <=> 2-Dehydropantoate + NADPH + H+ (R02472, EC 1.1.1.169). Catalysed by 2-dehydropantoate 2-reductase: EJ357_13830, EJ357_36395, EJ357_39270.
(4) New starting compound: L-Aspartate => beta-Alanine. L-Aspartate <=> beta-Alanine + CO2 (R00489, EC 4.1.1.11). Catalysed by aspartate 1-decarboxylase: EJ357_04975, EJ357_41785.
(5) (R)-Pantoate + beta-Alanine => Pantothenate. ATP + (R)-Pantoate + beta-Alanine <=> AMP + Diphosphate + Pantothenate (R02473, EC 6.3.2.1). Catalysed by pantoate--beta-alanine ligase: EJ357_26170.

## Coenzyme A biosynthesis, pantothenate => CoA (module M00120, complete in this genome)
(1) Pantothenate => D-4'-Phosphopantothenate. ATP + Pantothenate <=> ADP + D-4'-Phosphopantothenate (R03018, EC 2.7.1.33). Catalysed by type I pantothenate kinase: EJ357_27905; type III pantothenate kinase: EJ357_26185.
(2) D-4'-Phosphopantothenate => (R)-4'-Phosphopantothenoyl-L-cysteine. CTP + D-4'-Phosphopantothenate + L-Cysteine <=> CMP + Diphosphate + (R)-4'-Phosphopantothenoyl-L-cysteine (R04231, EC 6.3.2.5). Catalysed by phosphopantothenoylcysteine decarboxylase / phosphopantothenate---cysteine ligase: coaBC (EJ357_08165).
(3) (R)-4'-Phosphopantothenoyl-L-cysteine => Pantetheine 4'-phosphate. (R)-4'-Phosphopantothenoyl-L-cysteine <=> Pantetheine 4'-phosphate + CO2 (R03269, EC 4.1.1.36). Catalysed by phosphopantothenoylcysteine decarboxylase / phosphopantothenate---cysteine ligase: coaBC.
(4) Pantetheine 4'-phosphate <=> Dephospho-CoA. ATP + Pantetheine 4'-phosphate <=> Diphosphate + Dephospho-CoA (R03035, EC 2.7.7.3). Catalysed by pantetheine-phosphate adenylyltransferase: EJ357_32890.
(5) Dephospho-CoA => CoA. ATP + Dephospho-CoA <=> ADP + CoA (R00130, EC 2.7.1.24). Catalysed by dephospho-CoA kinase: EJ357_11665.

## Further reactions
* 3-Aminopropanal => beta-Alanine. 3-Aminopropanal + NAD+ + H2O <=> beta-Alanine + NADH + H+ (R00904, EC 1.2.1.3). Catalysed by aldehyde dehydrogenase (NAD+): EJ357_09675, EJ357_13645, EJ357_25995, EJ357_29095, EJ357_38230, EJ357_45735, EJ357_46145.
* CoA + Apo-[acyl-carrier protein] => Acyl-carrier protein + Adenosine 3',5'-bisphosphate. CoA + Apo-[acyl-carrier protein] <=> Adenosine 3',5'-bisphosphate + Acyl-carrier protein (R01625, EC 2.7.8.7, 2.7.8.-). Catalysed by holo-[acyl-carrier protein] synthase: EJ357_27955, acpS (EJ357_39470); enterobactin synthetase component D / holo-[acyl-carrier protein] synthase: EJ357_39975; 4'-phosphopantetheinyl transferase: EJ357_05870.
* Acyl-carrier protein => Pantetheine 4'-phosphate + Apo-[acyl-carrier protein]. Acyl-carrier protein + H2O <=> Pantetheine 4'-phosphate + Apo-[acyl-carrier protein] (R01623, EC 3.1.4.14). Catalysed by [acyl-carrier-protein] phosphodiesterase: EJ357_39970.
* Pyruvate => (S)-2-Acetolactate. (S)-2-Acetolactate + CO2 <=> 2 Pyruvate (R00226, EC 2.2.1.6). Catalysed by acetolactate synthase I/II/III large subunit: EJ357_16725, EJ357_32455; acetolactate synthase I/III small subunit: ilvN (EJ357_32460).
* (S)-2-Acetolactate => (R)-2,3-Dihydroxy-3-methylbutanoate. (R)-2,3-Dihydroxy-3-methylbutanoate + NADP+ <=> (S)-2-Acetolactate + NADPH + H+ (R04439, EC 1.1.1.86). Catalysed by ketol-acid reductoisomerase: ilvC (EJ357_32465).
* (R)-2,3-Dihydroxy-3-methylbutanoate => 3-Methyl-2-oxobutanoic acid. (R)-2,3-Dihydroxy-3-methylbutanoate <=> 3-Methyl-2-oxobutanoic acid + H2O (R04441, EC 4.2.1.9). Catalysed by dihydroxy-acid dehydratase: EJ357_26345.
* 5,6-Dihydrouracil => 3-Ureidopropionate. 5,6-Dihydrouracil + H2O <=> 3-Ureidopropionate (R02269, EC 3.5.2.2). Catalysed by dihydropyrimidinase: hydA (EJ357_38330).
* 3-Ureidopropionate => beta-Alanine. 3-Ureidopropionate + H2O <=> beta-Alanine + CO2 + Ammonia (R00905, EC 3.5.1.6). Catalysed by beta-ureidopropionase: EJ357_38310, EJ357_38325; beta-ureidopropionase / N-carbamoyl-L-amino-acid hydrolase: EJ357_18505.
* Pantetheine => Pantetheine 4'-phosphate. ATP + Pantetheine <=> ADP + Pantetheine 4'-phosphate (R02971, EC 2.7.1.33). Catalysed by type I pantothenate kinase: EJ357_27905; type III pantothenate kinase: EJ357_26185.
* N-((R)-Pantothenoyl)-L-cysteine => (R)-4'-Phosphopantothenoyl-L-cysteine. ATP + N-((R)-Pantothenoyl)-L-cysteine <=> ADP + (R)-4'-Phosphopantothenoyl-L-cysteine (R04391, EC 2.7.1.33). Catalysed by type I pantothenate kinase: EJ357_27905; type III pantothenate kinase: EJ357_26185.

## Modules complete in this genome
* Valine/isoleucine biosynthesis, pyruvate => valine / 2-oxobutanoate => isoleucine (M00019)
* Pantothenate biosynthesis, valine/L-aspartate => pantothenate (M00119)
* Coenzyme A biosynthesis, pantothenate => CoA (M00120)
